CTP biosynthesis via de novo pathway in Chryseobacterium formosense

Class: Pyrimidine metabolism. Proteins placed by automatic annotation (unreviewed entries).

Sub-pathway: UDP from UMP (UMPK route)
Step 1 of 1: UMP kinase (EC 2.7.4.22). Genes: pyrH (IX39_11450, A0A085Z9T0)
  UMP + ATP = UDP + ADP [RHEA:24400]

Sub-pathway: CTP from UDP
Step 2 of 2: CTP synthase (glutamine hydrolyzing) (EC 6.3.4.2). Genes: pyrG (IX39_00530, A0A085Z439)
  UTP + L-glutamine + ATP + H2O = CTP + L-glutamate + ADP + phosphate + 2 H(+) [RHEA:26426]
  L-glutamine + H2O = L-glutamate + NH4(+) [RHEA:15889]
  UTP + NH4(+) + ATP = CTP + ADP + phosphate + 2 H(+) [RHEA:16597]
